Pathway: O-Antigen nucleotide sugar biosynthesis - Paraburkholderia edwinii
KEGG pathway pew00541
Organism: Paraburkholderia edwinii (Prokaryotes > Bacteria > Betaproteobacteria > Paraburkholderia)
Projected from a reference pathway through KEGG orthologs, so not all of it need apply to this organism.
Class: Metabolism > Glycan biosynthesis and metabolism

[dTDP-L-Rha biosynthesis, Glc-1P => dTDP-L-Rha (module M00793, complete in this genome)]
1. D-Glucose 1-phosphate => dTDP-glucose. dTTP + D-Glucose 1-phosphate <=> Diphosphate + dTDP-glucose (R02328, EC 2.7.7.24). Catalysed by glucose-1-phosphate thymidylyltransferase: rfbA (KZJ38_16290).
2. dTDP-glucose => dTDP-4-oxo-6-deoxy-D-glucose. dTDP-glucose <=> dTDP-4-oxo-6-deoxy-D-glucose + H2O (R06513, EC 4.2.1.46). Catalysed by dTDP-glucose 4,6-dehydratase: rfbB (KZJ38_16295).
3. dTDP-4-oxo-6-deoxy-D-glucose <=> dTDP-4-dehydro-beta-L-rhamnose (R06514, EC 5.1.3.13). Catalysed by dTDP-4-dehydrorhamnose 3,5-epimerase: rfbC (KZJ38_16285).
4. dTDP-4-dehydro-beta-L-rhamnose => dTDP-L-rhamnose. dTDP-L-rhamnose + NADP+ <=> dTDP-4-dehydro-beta-L-rhamnose + NADPH + H+ (R02777, EC 1.1.1.133). Catalysed by dTDP-4-dehydrorhamnose reductase: KZJ38_08560, rfbD (KZJ38_16280).

[GDP-L-Fuc biosynthesis, GDP-Man => GDP-L-Fuc (module M01016, complete in this genome)]
1. GDP-mannose => GDP-4-dehydro-6-deoxy-D-mannose. GDP-mannose <=> GDP-4-dehydro-6-deoxy-D-mannose + H2O (R00888, EC 4.2.1.47). Catalysed by GDPmannose 4,6-dehydratase: gmd (KZJ38_10760), gmd (KZJ38_16165), KZJ38_16170, gmd (KZJ38_26935).
2. GDP-4-dehydro-6-deoxy-D-mannose => GDP-L-fucose. GDP-L-fucose + NADP+ <=> GDP-4-dehydro-6-deoxy-D-mannose + NADPH + H+ (R05692, EC 1.1.1.271). Catalysed by GDP-L-fucose synthase: KZJ38_16160, KZJ38_16265, KZJ38_26940.

[CDP-Abe biosynthesis, Glc-1P => CDP-Abe (module M01030, partly present)]
1. D-Glucose 1-phosphate <=> CDP-glucose. CTP + D-Glucose 1-phosphate <=> Diphosphate + CDP-glucose (R00956, EC 2.7.7.33). Catalysed by glucose-1-phosphate cytidylyltransferase: rfbF (KZJ38_16245).
2. CDP-glucose => CDP-4-dehydro-6-deoxy-D-glucose. CDP-glucose <=> CDP-4-dehydro-6-deoxy-D-glucose + H2O (R02426, EC 4.2.1.45). Catalysed by CDP-glucose 4,6-dehydratase: rfbG (KZJ38_16260).
3. CDP-4-dehydro-6-deoxy-D-glucose => CDP-4-dehydro-3,6-dideoxy-D-glucose. CDP-4-dehydro-3,6-dideoxy-D-glucose + NAD+ + H2O <=> CDP-4-dehydro-6-deoxy-D-glucose + NADH + H+ (R03391, EC 1.17.1.1). Catalysed by CDP-4-dehydro-6-deoxyglucose reductase, E3: KZJ38_19490. Alternatively: CDP-4-dehydro-3,6-dideoxy-D-glucose + NADP+ + H2O <=> CDP-4-dehydro-6-deoxy-D-glucose + NADPH + H+ (R03392, EC 1.17.1.1). Catalysed by CDP-4-dehydro-6-deoxyglucose reductase, E3: KZJ38_19490.
4. CDP-4-dehydro-3,6-dideoxy-D-glucose => CDP-abequose. Reaction R08711. No gene is listed for this step.

[Further reactions]
* UDP-N-acetyl-alpha-D-glucosamine => UDP-2-acetamido-2,6-dideoxy-beta-L-arabino-hexos-4-ulose. UDP-N-acetyl-alpha-D-glucosamine <=> UDP-2-acetamido-2,6-dideoxy-beta-L-arabino-hexos-4-ulose + H2O (R09697, EC 4.2.1.115). Catalysed by UDP-N-acetylglucosamine 4,6-dehydratase: pseB (KZJ38_01895).
* UDP-glucose => UDP-glucuronate. UDP-glucose + H2O + 2 NAD+ <=> UDP-glucuronate + 2 NADH + 2 H+ (R00286, EC 1.1.1.22). Catalysed by UDPglucose 6-dehydrogenase: KZJ38_06475, KZJ38_10710.
* Pseudaminic acid => CMP-pseudaminic acid. Pseudaminic acid + CTP <=> CMP-pseudaminic acid + Diphosphate (R09843, EC 2.7.7.81). Catalysed by pseudaminic acid cytidylyltransferase: pseF (KZJ38_01885).
* D-Mannose 1-phosphate <=> GDP-mannose. GTP + D-Mannose 1-phosphate <=> Diphosphate + GDP-mannose (R00885, EC 2.7.7.13). Catalysed by mannose-1-phosphate guanylyltransferase / mannose-6-phosphate isomerase: KZJ38_09535, KZJ38_10695, KZJ38_16180.
* D-Glucose 1-phosphate <=> UDP-glucose. UTP + D-Glucose 1-phosphate <=> Diphosphate + UDP-glucose (R00289, EC 2.7.7.9). Catalysed by UTP--glucose-1-phosphate uridylyltransferase: galU (KZJ38_07980), galU (KZJ38_10790), galU (KZJ38_34365).
* N-Acetyl-alpha-D-glucosamine 1-phosphate => UDP-N-acetyl-alpha-D-glucosamine. UTP + N-Acetyl-alpha-D-glucosamine 1-phosphate <=> Diphosphate + UDP-N-acetyl-alpha-D-glucosamine (R00416, EC 2.7.7.23). Catalysed by bifunctional UDP-N-acetylglucosamine pyrophosphorylase / glucosamine-1-phosphate N-acetyltransferase: glmU (KZJ38_02465).

[Other genes on the map]
* galE (KZJ38_15955): UDP-glucose 4-epimerase GalE [K01784; EC 5.1.3.2]

[Modules complete in this genome]
* CMP-KDO biosynthesis, ribulose-5P => CMP-KDO (M00063)
* ADP-LDmanHep biosynthesis, sedoheptulose-7P => ADP-LDmanHep (M00064)
* dTDP-L-Rha biosynthesis, Glc-1P => dTDP-L-Rha (M00793)
* GDP-L-Fuc biosynthesis, GDP-Man => GDP-L-Fuc (M01016)
